Organism: Rattus norvegicus (translated from human by orthology)
Evidence: text mining, prediction, high-throughput screens or automatic expansion of pathway diagrams; not curated as such by hand

Text-mined or predicted regulation:
1. Transcription factors without a cited paper, each regulates transcription of [this gene product]: Adnp, Clock, Mbd2, Setdb1 [ReMap, DoRothEA confidence D]; Mitf, Zfp263 [PAZAR, DoRothEA confidence D]

Target: A6K1T6
Identifier: A6K1T6